Methylglyoxal degradation in Pseudomonas simiae

Class: Secondary metabolite metabolism. Proteins placed by automatic annotation (unreviewed entries).

Sub-pathway: (R)-lactate from methylglyoxal
Step 1 of 2: lactoylglutathione lyase (EC 4.4.1.5). Genes: PS417_14035 (A0A1N7U6X4)
  (R)-S-lactoylglutathione = methylglyoxal + glutathione [RHEA:19069]
Step 2 of 2: hydroxyacylglutathione hydrolase (EC 3.1.2.6). Genes: gloB (PS417_12220, A0A1N7UB83)
  an S-(2-hydroxyacyl)glutathione + H2O = a 2-hydroxy carboxylate + glutathione + H(+) [RHEA:21864]
